Fatty acid biosynthesis in Fusarium graminearum PH-1

Class: Lipid metabolism. Proteins placed by automatic annotation (unreviewed entries).

Member: very-long-chain (3R)-3-hydroxyacyl-CoA dehydratase (EC 4.2.1.134). Genes: FGRAMPH1_01T24473 (I1RT14), FGRAMPH1_01T16551 (A0A098E428)
  a very-long-chain (3R)-3-hydroxyacyl-CoA = a very-long-chain (2E)-enoyl-CoA + H2O [RHEA:45812]
Member: very-long-chain 3-oxoacyl-CoA reductase (EC 1.1.1.330). Genes: FGRAMPH1_01T18475 (V6RIE5)
  a very-long-chain (3R)-3-hydroxyacyl-CoA + NADP(+) = a very-long-chain 3-oxoacyl-CoA + NADPH + H(+) [RHEA:48680]
